L-threonine biosynthesis in Hoyosella altamirensis

Class: Amino-acid biosynthesis. Proteins placed by automatic annotation (unreviewed entries).

Sub-pathway: L-threonine from L-aspartate
Step 1 of 5: aspartate kinase (EC 2.7.2.4). Genes: FHU29_002308 (A0A839RNH3)
  L-aspartate + ATP = 4-phospho-L-aspartate + ADP [RHEA:23776]
Step 2 of 5: aspartate-semialdehyde dehydrogenase (EC 1.2.1.11). Genes: asd (FHU29_002307, A0A839RNU3)
  L-aspartate 4-semialdehyde + phosphate + NADP(+) = 4-phospho-L-aspartate + NADPH + H(+) [RHEA:24284]
Step 3 of 5: homoserine dehydrogenase (EC 1.1.1.3). Genes: FHU29_000588 (A0A839RJ00)
  L-homoserine + NAD(+) = L-aspartate 4-semialdehyde + NADH + H(+) [RHEA:15757]
  L-homoserine + NADP(+) = L-aspartate 4-semialdehyde + NADPH + H(+) [RHEA:15761]
Step 4 of 5: homoserine kinase (EC 2.7.1.39). Genes: thrB (FHU29_000590, A0A839RJ44)
  L-homoserine + ATP = O-phospho-L-homoserine + ADP + H(+) [RHEA:13985]
Step 5 of 5: threonine synthase (EC 4.2.3.1). Genes: FHU29_000589 (A0A839RHR1)
  O-phospho-L-homoserine + H2O = L-threonine + phosphate [RHEA:10840]
